MapMan bin: Protein biosynthesis > ribosome biogenesis > large ribosomal subunit (LSU) > LSU proteome > component eL21
Species: Manihot esculenta
Database: MapMan bin assignment (MapMan store resource 540)
Identifier: 17.1.2.1.22
Parent bin: Protein biosynthesis > ribosome biogenesis > large ribosomal subunit (LSU) > LSU proteome

Genes assigned to this bin (2):
- LOC110621627 (60S ribosomal protein L21-1)
- LOC110621975 (60S ribosomal protein L21-2)
